Organism: Vanilla planifolia
Source: MapMan bin assignment (PLAZA 5.0)

Component TRAPPC1/BET5 (1):
HPP92_005259

Component TRAPPC3/BET3 (1):
HPP92_013205

Component TRAPPC5/TRS31 (1):
HPP92_023290

Component TRAPPC6/TRS33 (2):
HPP92_027546, HPP92_003010

MapMan bin: Vesicle trafficking > ER export trafficking > vesicle tethering > TRAPP-I tethering complex
Identifier: 22.1.3.1
Parent bin: Vesicle trafficking > ER export trafficking > vesicle tethering
Child terms with annotated genes: Vesicle trafficking > ER export trafficking > vesicle tethering > TRAPP-I tethering complex > component TRAPPC1/BET5 (1); Vesicle trafficking > ER export trafficking > vesicle tethering > TRAPP-I tethering complex > component TRAPPC3/BET3 (1); Vesicle trafficking > ER export trafficking > vesicle tethering > TRAPP-I tethering complex > component TRAPPC5/TRS31 (1); Vesicle trafficking > ER export trafficking > vesicle tethering > TRAPP-I tethering complex > component TRAPPC6/TRS33 (2)
